Propanoyl-CoA degradation in Paenirhizobium naphthalenivorans

Class: Metabolic intermediate metabolism. Proteins placed by automatic annotation (unreviewed entries).

Sub-pathway: succinyl-CoA from propanoyl-CoA
Step 1 of 3: propionyl-CoA carboxylase (EC 6.4.1.3). Genes: pccA (RNA01_31480, A0A512HL90)
  propanoyl-CoA + hydrogencarbonate + ATP = (S)-methylmalonyl-CoA + ADP + phosphate + H(+) [RHEA:23720]
